One subsystem of EMBL GEMs Salinispora arenicola CNS 205, a genome-scale metabolic model of Salinispora arenicola CNS 205: 13 reactions and 21 genes.
The model file names no subsystems; reactions are grouped by the subsystem or pathway that their identifiers have in BiGG, VMH, KEGG or MetaCyc, so a group may be only a fragment of its pathway.

- L-Aspartate + ATP <=> 4-Phospho-L-aspartate + ADP in the cytosol. Aspartate kinase (EC 2.7.2.4), encoded by FB564_RS04910.
- L-Aspartate 4-semialdehyde + NADP+ + Phosphate <=> 4-Phospho-L-aspartate + H+ + NADPH in the cytosol. Aspartate-semialdehyde dehydrogenase (EC 1.2.1.11), encoded by WP_012180509.1 or WP_012183975.1.
- L-Allo-threonine + NADP+ <=> L-2-Amino-3-oxobutanoate + H+ + NADPH in the cytosol. L-allo-threonine dehydrogenase (EC 1.1.1.381), encoded by FB564_RS04235 or WP_012182687.1.
- L-Homoserine + NADP+ <=> L-Aspartate 4-semialdehyde + H+ + NADPH in the cytosol. Homoserine dehydrogenase (NADPH) (EC 1.1.1.3), encoded by WP_041165947.1.
- L-Aspartate 4-semialdehyde + Pyruvate => 2,3-Dihydrodipicolinate + H+ + 2 H2O in the cytosol. Dihydrodipicolinate synthase, encoded by dapA.
- 2,3-Dihydrodipicolinate + H+ + NADPH => NADP+ + 2,3,4,5-Tetrahydrodipicolinate in the cytosol. Dihydrodipicolinate reductase (NADPH) (EC 1.3.1.26), encoded by dapB.
- H2O + Succinyl-CoA + 2,3,4,5-Tetrahydrodipicolinate => CoA + N-Succinyl-2-L-amino-6-oxoheptanedioate in the cytosol. Tetrahydrodipicolinate succinylase (EC 2.3.1.117), encoded by WP_012182015.1 or dapD.
- 2-Oxoglutarate + N-Succinyl-LL-2,6-diaminoheptanedioate <=> L-Glutamate + N-Succinyl-2-L-amino-6-oxoheptanedioate in the cytosol. Succinyldiaminopimelate transaminase (EC 2.6.1.17), encoded by WP_012184270.1 or WP_080518114.1.
- ATP + L-Homoserine => ADP + H+ + O-Phospho-L-homoserine in the cytosol. Homoserine kinase (EC 2.7.1.39), encoded by WP_012184058.1.
- H2O + O-Phospho-L-homoserine => Phosphate + L-Threonine in the cytosol. Threonine synthase (EC 4.2.3.1), encoded by WP_012180546.1 or thrC.
- H2O + N-Succinyl-LL-2,6-diaminoheptanedioate => LL-2,6-Diaminoheptanedioate + Succinate in the cytosol. Succinyl-diaminopimelate desuccinylase (EC 3.5.1.18), encoded by WP_012182323.1 or WP_012184162.1.
- LL-2,6-Diaminoheptanedioate <=> Meso-2,6-Diaminoheptanedioate in the cytosol. Diaminopimelate epimerase (EC 5.1.1.7), encoded by WP_012181612.1.
- Meso-2,6-Diaminoheptanedioate + H+ => CO2 + L-Lysine in the cytosol. Diaminopimelate decarboxylase (EC 4.1.1.20), encoded by WP_012180725.1 or WP_012183176.1 or lysA.

Genes: WP_012180509.1, WP_012183975.1, FB564_RS04910, FB564_RS04235, WP_012182687.1, WP_012180725.1, WP_012183176.1, lysA, WP_012181612.1, dapB, dapA, WP_041165947.1, WP_012184058.1, WP_012182323.1, WP_012184162.1, WP_012184270.1, WP_080518114.1, WP_012182015.1, dapD, WP_012180546.1, thrC

Subsystem: Threonine and Lysine Metabolism